Pyridoxine 5'-phosphate biosynthesis in Sinorhizobium saheli

Class: Cofactor biosynthesis. Proteins placed by automatic annotation (unreviewed entries).

Sub-pathway: pyridoxine 5'-phosphate from D-erythrose 4-phosphate
Step 4 of 5: 4-hydroxythreonine-4-phosphate dehydrogenase (EC 1.1.1.262). Genes: pdxA (ATB98_17060, A0A178YBF1)
  4-(phosphooxy)-L-threonine + NAD(+) = 3-amino-2-oxopropyl phosphate + CO2 + NADH [RHEA:32275]
Step 5 of 5: pyridoxine 5'-phosphate synthase (EC 2.6.99.2). Genes: pdxJ (ATB98_22920, A0A178XH80)
  3-amino-2-oxopropyl phosphate + 1-deoxy-D-xylulose 5-phosphate = pyridoxine 5'-phosphate + phosphate + 2 H2O + H(+) [RHEA:15265]
